Vibrio parahaemolyticus FORC_014

Carbohydrate-active enzymes of this genome, by CAZy family (locus or protein name [GenBank protein]).
Taxonomy ID: 670
Lineage: cellular organisms; Bacteria; Pseudomonadati; Pseudomonadota; Gammaproteobacteria; Vibrionales; Vibrionaceae; Vibrio; Vibrio harveyi group
Glycoside Hydrolases (GH) in 49 proteins; GlycosylTransferases (GT) in 34 proteins; Polysaccharide Lyases (PL) in 2 proteins; Carbohydrate Esterases (CE) in 3 proteins; Auxiliary Activitys (AA) in 2 proteins; Carbohydrate-Binding Modules (CBM) in 20 proteins

GH1 (1): FORC14_3271 [ANB98967.1]
GH2 (2): FORC14_2526 [ANB96115.1]; FORC14_3440 [ANB99136.1]
GH3 (1): FORC14_0587 [ANB98054.1]
GH4 (2): FORC14_4666 [ANC00363.1]; FORC14_2750 [ANB95891.1]
GH8 (1): FORC14_0829 [ANB97812.1]
GH9 (1): FORC14_2608 [ANB96033.1]
GH13 (7): FORC14_4614 [ANC00311.1]; FORC14_0009 [ANB98632.1]; FORC14_4028 [ANB99724.1]; FORC14_4591 [ANC00288.1]; FORC14_4300 [ANB99996.1]; FORC14_0738 [ANB97903.1]; FORC14_4568 [ANC00265.1]
GH18 (1): FORC14_3595 [ANB99291.1]
GH18+CBM5 (1): FORC14_2992 [ANB98688.1]
GH19+CBM5 (1): FORC14_0656 [ANB97985.1]
GH20 (2): FORC14_2610 [ANB96031.1]; FORC14_0779 [ANB97862.1]
GH23 (5): FORC14_0693 [ANB97948.1]; FORC14_3348 [ANB99044.1]; FORC14_0593 [ANB98048.1]; FORC14_0598 [ANB98043.1]; FORC14_2744 [ANB95897.1]
GH23+CBM50+CBM50+CBM50 (1): FORC14_2421 [ANB96220.1]
GH36 (1): FORC14_1275 [ANB97366.1]
GH63 (1): FORC14_3038 [ANB98734.1]
GH73 (1): FORC14_0804 [ANB97837.1]
GH77 (1): FORC14_4594 [ANC00291.1]
GH92 (5): FORC14_3389 [ANB99085.1]; FORC14_3390 [ANB99086.1]; FORC14_3391 [ANB99087.1]; FORC14_3388 [ANB99084.1]; FORC14_3387 [ANB99083.1]
GH94 (1): FORC14_2611 [ANB96030.1]
GH102 (1): FORC14_2494 [ANB96147.1]
GH103 (1): FORC14_0897 [ANB97744.1]
GHnc (5): FORC14_2658 [ANB95983.1]; FORC14_1608 [ANB97033.1]; FORC14_0922 [ANB97719.1]; FORC14_2197 [ANB96444.1]; FORC14_0747 [ANB97894.1]
GT1 (1): FORC14_0426 [ANB98215.1]
GT2 (8): FORC14_0911 [ANB97730.1]; FORC14_0308 [ANB98333.1]; FORC14_2169 [ANB96472.1]; FORC14_0273 [ANB98368.1]; FORC14_0303 [ANB98338.1]; FORC14_1540 [ANB97101.1]; FORC14_0827 [ANB97814.1]; FORC14_0274 [ANB98367.1]
GT4 (9): FORC14_4365 [ANC00062.1]; FORC14_1546 [ANB97095.1]; FORC14_0319 [ANB98322.1]; FORC14_0314 [ANB98327.1]; FORC14_1547 [ANB97094.1]; FORC14_1541 [ANB97100.1]; FORC14_4368 [ANC00065.1]; FORC14_0317 [ANB98324.1]; FORC14_1548 [ANB97093.1]
GT5 (1): FORC14_1076 [ANB97565.1]
GT9 (2): FORC14_0275 [ANB98366.1]; FORC14_0292 [ANB98349.1]
GT19 (1): FORC14_2430 [ANB96211.1]
GT25 (1): FORC14_0270 [ANB98371.1]
GT28 (1): FORC14_0505 [ANB98136.1]
GT30 (1): FORC14_0291 [ANB98350.1]
GT35 (1): FORC14_4595 [ANC00292.1]
GT51 (3): FORC14_2621 [ANB96020.1]; FORC14_4592 [ANC00289.1]; FORC14_3203 [ANB98899.1]
GT119 (3): FORC14_0504 [ANB98137.1]; FORC14_0748 [ANB97893.1]; FORC14_2956 [ANB98652.1]
GT121 (1): FORC14_1544 [ANB97097.1]
GTnc (1): FORC14_1543 [ANB97098.1]
PL9 (1): FORC14_3022 [ANB98718.1]
PL22 (1): FORC14_3024 [ANB98720.1]
CE4+CBM12+CBM12 (1): FORC14_2754 [ANB95887.1]
CE9 (1): FORC14_0852 [ANB97789.1]
CE11 (1): FORC14_0510 [ANB98131.1]
AA10+CBM5 (1): FORC14_3028 [ANB98724.1]
AA10+CBM73 (1): FORC14_4573 [ANC00270.1]
CBM5+CBM73 (1): FORC14_1713 [ANB96928.1]
CBM5+CBM73+GH18 (1): FORC14_2462 [ANB96179.1]
CBM5+GH18+CBM5 (1): FORC14_3856 [ANB99552.1]
CBM34+GH13 (1): FORC14_2224 [ANB96417.1]
CBM41+CBM48+GH13 (1): FORC14_4612 [ANC00309.1]
CBM48+GH13 (2): FORC14_4593 [ANC00290.1]; FORC14_4618 [ANC00315.1]
CBM50 (2): FORC14_2898 [ANB95743.1]; FORC14_2674 [ANB95967.1]
CBM50+CBM50+CBM50 (1): FORC14_3140 [ANB98836.1]
CBM69 (1): FORC14_4615 [ANC00312.1]